Urea degradation in Neisseria dentiae

Class: Nitrogen metabolism. Proteins placed by automatic annotation (unreviewed entries).

Sub-pathway: CO(2) and NH(3) from urea (urease route)
Step 1 of 1: urease (EC 3.5.1.5). Genes: ureA (BWD09_05550, A0A1X3DCC8)
  urea + 2 H2O + H(+) = hydrogencarbonate + 2 NH4(+) [RHEA:20557]
